L-arginine biosynthesis in Hymenobacter fodinae

Class: Amino-acid biosynthesis. Proteins placed by automatic annotation (unreviewed entries).

Sub-pathway: N(2)-acetyl-L-ornithine from L-glutamate
Step 2 of 4: acetylglutamate kinase (EC 2.7.2.8). Genes: argB (EU556_01905, A0A4Z0PAZ5)
  N-acetyl-L-glutamate + ATP = N-acetyl-L-glutamyl 5-phosphate + ADP [RHEA:14629]
Step 3 of 4: N-acetyl-gamma-glutamyl-phosphate reductase (EC 1.2.1.38). Genes: argC (EU556_01890, A0A4Z0PD78)
  N-acetyl-L-glutamate 5-semialdehyde + phosphate + NADP(+) = N-acetyl-L-glutamyl 5-phosphate + NADPH + H(+) [RHEA:21588]

Sub-pathway: carbamoyl phosphate from bicarbonate
Step 1 of 1: carbamoyl-phosphate synthase (glutamine-hydrolyzing) (EC 6.3.5.5). Genes: carA (EU556_01880, A0A4Z0PAC5)
  hydrogencarbonate + L-glutamine + 2 ATP + H2O = carbamoyl phosphate + L-glutamate + 2 ADP + phosphate + 2 H(+) [RHEA:18633]
  L-glutamine + H2O = L-glutamate + NH4(+) [RHEA:15889]

Sub-pathway: L-arginine from L-ornithine and carbamoyl phosphate
Step 3 of 3: argininosuccinate lyase (EC 4.3.2.1). Genes: argH (EU556_01920, A0A4Z0PAH0)
  2-(N(omega)-L-arginino)succinate = fumarate + L-arginine [RHEA:24020]

Not placed at a step:
Member: N-succinylornithine carbamoyltransferase (EC 2.1.3.11). Genes: argF' (EU556_01845, A0A4Z0PCZ0)
  N(2)-succinyl-L-ornithine + carbamoyl phosphate = N(2)-succinyl-L-citrulline + phosphate + H(+) [RHEA:25884]
Other members. Genes: argG (EU556_01895, A0A4Z0PD11)
